Organism: Blastococcus tunisiensis. Proteins placed by automatic annotation (unreviewed entries).

Member. Genes: SAMN05216574_11130 (A0A1I2HKI8)
  a CDP-1,2-diacyl-sn-glycerol + 1D-myo-inositol 3-phosphate = a 1,2-diacyl-sn-glycero-3-phospho-(1D-myo-inositol-3-phosphate) + CMP + H(+) [RHEA:60504]
  1,2-di-(9Z-octadecenoyl)-sn-glycero-3-cytidine-5'-diphosphate + 1D-myo-inositol 3-phosphate = 1,2-di-(9Z-octadecenoyl)-sn-glycero-3-phospho-(1D-myo-inositol-3-phosphate) + CMP + H(+) [RHEA:61216]

Pathway: phosphatidylinositol phosphate biosynthesis (phospholipid metabolism) in Blastococcus tunisiensis.
